Organism: Acer truncatum
Source: MapMan bin assignment (PLAZA 5.0)

Genes assigned to this bin (1):
- Atru.chr3.2807

MapMan bin: RNA biosynthesis > RNA polymerase II-dependent transcription > transcription co-activation > SAGA complex > component CHR5
Identifier: 15.3.4.3.4
Parent bin: RNA biosynthesis > RNA polymerase II-dependent transcription > transcription co-activation > SAGA complex
